Gluconeogenesis in Penicillium brasilianum

Class: Carbohydrate biosynthesis. Proteins placed by automatic annotation (unreviewed entries).

Member: triose-phosphate isomerase (EC 5.3.1.1). Genes: PMG11_00264 (A0A0F7TG40), PMG11_07427 (A0A0F7TSJ8)
  D-glyceraldehyde 3-phosphate = dihydroxyacetone phosphate [RHEA:18585]
Member: phosphoenolpyruvate carboxykinase (ATP) (EC 4.1.1.49). Genes: PMG11_05259 (A0A0F7VEY6)
  oxaloacetate + ATP = phosphoenolpyruvate + ADP + CO2 [RHEA:18617]
Member: pyruvate carboxylase (EC 6.4.1.1). Genes: PMG11_01678 (A0A0F7TK70)
  hydrogencarbonate + pyruvate + ATP = oxaloacetate + ADP + phosphate + H(+) [RHEA:20844]
